Cysteine and methionine metabolism - Corynebacterium glyciniphilum
KEGG pathway cgy00270
Organism: Corynebacterium glyciniphilum (Prokaryotes > Bacteria > Actinomycetota > Corynebacterium)
Genes are placed on KEGG's reference pathway by orthology. The organism may not use every step.
Class: Metabolism > Amino acid metabolism

Cysteine and methionine are sulfur-containing amino acids. Cysteine is synthesized from serine through different pathways in different organism groups. In bacteria and plants, cysteine is converted from serine (via acetylserine) by transfer of hydrogen sulfide. In animals, methionine-derived homocysteine is used as sulfur source and its condensation product with serine (cystathionine) is converted to cysteine. Cysteine is metabolized to pyruvate in multiple routes. Methionine is an essential amino acid, which animals cannot synthesize. In bacteria and plants, methionine is synthesized from aspartate. S-Adenosylmethionine (SAM), synthesized from methionine and ATP, is a methyl group donor in many important transfer reactions including DNA methylation for regulation of gene expression. SAM may also be used to regenerate methionine in the methionine salvage pathway.

## Methionine biosynthesis, aspartate => homoserine => methionine (module M00017, complete in this genome)
1) L-Aspartate => 4-Phospho-L-aspartate. ATP + L-Aspartate <=> ADP + 4-Phospho-L-aspartate (R00480, EC 2.7.2.4). Catalysed by aspartate kinase: lysC (CGLY_02620).
2) 4-Phospho-L-aspartate => L-Aspartate 4-semialdehyde. L-Aspartate 4-semialdehyde + Orthophosphate + NADP+ <=> 4-Phospho-L-aspartate + NADPH + H+ (R02291, EC 1.2.1.11). Catalysed by aspartate-semialdehyde dehydrogenase: asd (CGLY_02625).
3) L-Aspartate 4-semialdehyde <=> L-Homoserine. L-Homoserine + NAD+ <=> L-Aspartate 4-semialdehyde + NADH + H+ (R01773, EC 1.1.1.3). Catalysed by homoserine dehydrogenase: hom (CGLY_06660). Alternatively: L-Homoserine + NADP+ <=> L-Aspartate 4-semialdehyde + NADPH + H+ (R01775, EC 1.1.1.3). Catalysed by homoserine dehydrogenase: hom.
4) L-Homoserine <=> O-Succinyl-L-homoserine. Succinyl-CoA + L-Homoserine <=> CoA + O-Succinyl-L-homoserine (R01777, EC 2.3.1.46). Catalysed by homoserine O-acetyltransferase/O-succinyltransferase: metX1 (CGLY_04220), metX2 (CGLY_08915).
5) O-Succinyl-L-homoserine => L-Cystathionine. O-Succinyl-L-homoserine + L-Cysteine <=> L-Cystathionine + Succinate (R03260, EC 2.5.1.48). Catalysed by cystathionine gamma-synthase: metB (CGLY_01125).
6) From the product of step 3: L-Homoserine => O-Phospho-L-homoserine. ATP + L-Homoserine <=> ADP + O-Phospho-L-homoserine (R01771, EC 2.7.1.39). Catalysed by homoserine kinase: thrB (CGLY_06670).
7) O-Phospho-L-homoserine => L-Cystathionine. Reaction R13363. No gene is listed for this step.
8) L-Cystathionine => L-Homocysteine. L-Cystathionine + H2O <=> L-Homocysteine + Ammonia + Pyruvate (R01286, EC 4.4.1.13). Catalysed by cysteine-S-conjugate beta-lyase: aecD (CGLY_10320).
9) L-Homocysteine => L-Methionine. 5-Methyltetrahydropteroyltri-L-glutamate + L-Homocysteine <=> Tetrahydropteroyltri-L-glutamate + L-Methionine (R04405, EC 2.1.1.14). Catalysed by 5-methyltetrahydropteroyltriglutamate--homocysteine methyltransferase: CGLY_12910, metE (CGLY_13960).

## Cysteine biosynthesis, serine => cysteine (module M00021, complete in this genome)
1) L-Serine <=> O-Acetyl-L-serine. L-Serine + Acetyl-CoA <=> O-Acetyl-L-serine + CoA (R00586, EC 2.3.1.30). Catalysed by serine O-acetyltransferase: cysE (CGLY_12945).
2) O-Acetyl-L-serine + Hydrogen sulfide => L-Cysteine. O-Acetyl-L-serine + Hydrogen sulfide <=> L-Cysteine + Acetate (R00897, EC 2.5.1.47). Catalysed by cysteine synthase: cysK (CGLY_12940).

## Methionine degradation (module M00035, partly present)
1) L-Methionine => S-Adenosyl-L-methionine. Orthophosphate + Diphosphate + S-Adenosyl-L-methionine <=> ATP + L-Methionine + H2O (R00177, EC 2.5.1.6). Catalysed by S-adenosylmethionine synthetase: metK (CGLY_08365).
2) S-Adenosyl-L-methionine => S-Adenosyl-L-homocysteine. Reaction R04858. No gene is listed for this step.
3) S-Adenosyl-L-homocysteine => L-Homocysteine. S-Adenosyl-L-homocysteine + H2O <=> Adenosine + L-Homocysteine (R00192, EC 3.13.2.1). Catalysed by adenosylhomocysteinase: ahcY (CGLY_04560).
4) L-Serine + L-Homocysteine => L-Cystathionine. Reaction R01290. No gene is listed for this step.

## Further reactions
- 5'-Methylthioadenosine => 5-Methylthio-D-ribose. 5'-Methylthioadenosine + H2O <=> Adenine + 5-Methylthio-D-ribose (R01401, EC 3.2.2.9). Catalysed by adenosylhomocysteine nucleosidase: CGLY_03825.
- 5'-Methylthioadenosine => S-Methyl-5-thio-D-ribose 1-phosphate. 5'-Methylthioadenosine + Orthophosphate <=> Adenine + S-Methyl-5-thio-D-ribose 1-phosphate (R01402, EC 2.4.2.28). Catalysed by purine-nucleoside/S-methyl-5'-thioadenosine phosphorylase / adenosine deaminase: CGLY_09690.
- S-Adenosyl-L-homocysteine => S-Ribosyl-L-homocysteine. S-Adenosyl-L-homocysteine + H2O <=> S-Ribosyl-L-homocysteine + Adenine (R00194, EC 3.2.2.9). Catalysed by adenosylhomocysteine nucleosidase: CGLY_03825.
- Methanethiol => L-Methionine. O-Acetyl-L-homoserine + Methanethiol <=> L-Methionine + Acetate (R00651, EC 2.5.1.49). Catalysed by O-acetylhomoserine (thiol)-lyase: metY (CGLY_04225).
- L-Homocysteine => L-Methionine. S-Methyl-L-methionine + L-Homocysteine <=> 2 L-Methionine (R11063, EC 2.1.1.10). Catalysed by homocysteine S-methyltransferase: mmuM (CGLY_10590).
- L-Homoserine => O-Acetyl-L-homoserine. Acetyl-CoA + L-Homoserine <=> CoA + O-Acetyl-L-homoserine (R01776, EC 2.3.1.31). Catalysed by homoserine O-acetyltransferase/O-succinyltransferase: metX1, metX2.
- O-Acetyl-L-homoserine => L-Homocysteine. O-Acetyl-L-homoserine + Hydrogen sulfide <=> L-Homocysteine + Acetate (R01287, EC 2.5.1.49). Catalysed by O-acetylhomoserine (thiol)-lyase: metY.
- O-Acetyl-L-homoserine => L-Homocysteine. O-Acetyl-L-homoserine + Thiosulfate + Thioredoxin + H+ <=> L-Homocysteine + Sulfite + Thioredoxin disulfide + Acetate (R02026). Catalysed by cystathionine gamma-synthase: metB; O-acetylhomoserine (thiol)-lyase: metY.
- O-Acetyl-L-homoserine => L-Cystathionine. O-Acetyl-L-homoserine + L-Cysteine <=> L-Cystathionine + Acetate (R03217, EC 2.5.1.48). Catalysed by cystathionine gamma-synthase: metB.
- O-Succinyl-L-homoserine => 2-Oxobutanoate. O-Succinyl-L-homoserine + H2O <=> 2-Oxobutanoate + Succinate + Ammonia (R00999, EC 2.5.1.48). Catalysed by cystathionine gamma-synthase: metB.
- 2-Oxobutanoate <=> (S)-2-Aminobutanoate. (S)-2-Aminobutanoate + 2-Oxoglutarate <=> 2-Oxobutanoate + L-Glutamate (R10991, EC 2.6.1.42). Catalysed by branched-chain amino acid aminotransferase: ilvE (CGLY_09905).
- O-Succinyl-L-homoserine => L-Homocysteine. O-Succinyl-L-homoserine + Hydrogen sulfide <=> L-Homocysteine + Succinate (R01288, EC 2.5.1.48). Catalysed by cystathionine gamma-synthase: metB.
- L-Cysteine <=> Pyruvate. L-Cysteine + H2O <=> Hydrogen sulfide + Pyruvate + Ammonia (R00782, EC 4.4.1.13, 4.4.1.28). Catalysed by cysteine-S-conjugate beta-lyase: aecD; L-cysteine desulfidase: CGLY_12895.
- Mercaptopyruvate => 3-Mercaptolactate. 3-Mercaptolactate + NAD+ <=> Mercaptopyruvate + NADH + H+ (R03104, EC 1.1.1.27). Catalysed by L-lactate dehydrogenase: ldh (CGLY_15335).
- Mercaptopyruvate => Pyruvate. Mercaptopyruvate + Thioredoxin <=> Hydrogen sulfide + Pyruvate + Thioredoxin disulfide (R03105, EC 2.8.1.2). Catalysed by thiosulfate/3-mercaptopyruvate sulfurtransferase: thtR (CGLY_04390), sseB1 (CGLY_14450).
- L-Cystine => Thiocysteine. L-Cystine + H2O <=> Pyruvate + Ammonia + Thiocysteine (R02408, EC 4.4.1.13). Catalysed by cysteine-S-conjugate beta-lyase: aecD.
- L-Serine => Dehydroalanine. L-Serine <=> Dehydroalanine + H2O (R00590, EC 4.3.1.17). Catalysed by L-serine dehydratase: sdaA (CGLY_02040).
- O-Phospho-L-serine <=> 3-Phosphonooxypyruvate. O-Phospho-L-serine + 2-Oxoglutarate <=> 3-Phosphonooxypyruvate + L-Glutamate (R04173, EC 2.6.1.52). Catalysed by phosphoserine aminotransferase: serC (CGLY_12785).
- 3-Phosphonooxypyruvate <=> 3-Phospho-D-glycerate. 3-Phospho-D-glycerate + NAD+ <=> 3-Phosphonooxypyruvate + NADH + H+ (R01513, EC 1.1.1.95). Catalysed by D-3-phosphoglycerate dehydrogenase / 2-oxoglutarate reductase: serA (CGLY_07005).
- O-Phospho-L-serine => L-Cysteine. O-Phospho-L-serine + Hydrogen sulfide <=> L-Cysteine + Orthophosphate (R07274, EC 2.5.1.47). Catalysed by cysteine synthase: cysK.
- (2R)-3-Sulfolactate <=> 3-Sulfopyruvate. (2R)-3-Sulfolactate + NAD+ <=> 3-Sulfopyruvate + NADH + H+ (R07136, EC 1.1.1.37). Catalysed by malate dehydrogenase: mdh (CGLY_11510).
- (2R)-3-Sulfolactate <=> 3-Sulfopyruvate. (2R)-3-Sulfolactate + NADP+ <=> 3-Sulfopyruvate + NADPH + H+ (R07137, EC 1.1.1.338). Catalysed by (2R)-3-sulfolactate dehydrogenase (NADP+): CGLY_02555.

## Modules complete in this genome
- Cysteine biosynthesis, serine => cysteine (M00021)
- Methionine biosynthesis, aspartate => homoserine => methionine (M00017)
